Organism: Formosa sediminum. Proteins placed by automatic annotation (unreviewed entries).

Sub-pathway: L-glutamate from L-proline
Step 2 of 2: L-glutamate gamma-semialdehyde dehydrogenase (EC 1.2.1.88). Genes: pruA (FNB79_06955, A0A516GQC0)
  L-glutamate 5-semialdehyde + NAD(+) + H2O = L-glutamate + NADH + 2 H(+) [RHEA:30235]

Pathway: L-proline degradation into L-glutamate (amino-acid degradation) in Formosa sediminum.
